RNA processing > RNA modification > tRNA maturation > tRNA pseudouridylation > dual-specificity tRNA/rRNA pseudouridine synthase (RluA)
Lotus japonicus, MapMan bin assignment (MapMan store resource 543)

Identifier: 16.2.4.8.4
Parent bin: RNA processing > RNA modification > tRNA maturation > tRNA pseudouridylation

Genes assigned to this bin (6):
- lotjagi1g1v0335700
- lotjagi1g1v0431800
- lotjagi2g1v0461400
- lotjagi5g1v0039400
- lotjagi5g1v0229200
- lotjagi5g1v0276400
